Novobiocin biosynthesis - Pleurocapsa sp. PCC 7327
KEGG pathway plp00401
Organism: Pleurocapsa sp. PCC 7327 (Prokaryotes > Bacteria > Cyanobacteriota > Pleurocapsa)
Projected from a reference pathway through KEGG orthologs, so not all of it need apply to this organism.
Class: Metabolism > Biosynthesis of other secondary metabolites

Reactions:
L-Tyrosine <=> 3-(4-Hydroxyphenyl)pyruvate. L-Tyrosine + 2-Oxoglutarate <=> 3-(4-Hydroxyphenyl)pyruvate + L-Glutamate (R00734, EC 2.6.1.1, 2.6.1.9). Catalysed by aspartate aminotransferase: Ple7327_3844, Ple7327_0425; histidinol-phosphate aminotransferase: Ple7327_4575.
